Acetyl-CoA biosynthesis in Winslowiella iniecta

Class: Metabolic intermediate biosynthesis. Proteins placed by automatic annotation (unreviewed entries).

Sub-pathway: acetyl-CoA from acetate
Step 1 of 2: acetate kinase (EC 2.7.2.1). Genes: ackA (NG42_02065, A0A0L7T9H9)
  acetate + ATP = acetyl phosphate + ADP [RHEA:11352]
Step 2 of 2: phosphate acetyltransferase (EC 2.3.1.8). Genes: NG42_02060 (A0A0L7TA01)
  acetyl-CoA + phosphate = acetyl phosphate + CoA [RHEA:19521]
